Organism: Vanilla planifolia
Source: MapMan bin assignment (PLAZA 5.0)

Genes assigned to this bin (1):
- HPP92_014264

MapMan bin: Multi-process regulation > TOR (Target Of Rapamycin) signalling > TOR kinase substrates > TOR-dependent ribosomal protein S6 kinase (S6K)
Identifier: 27.10.2.1
Parent bin: Multi-process regulation > TOR (Target Of Rapamycin) signalling > TOR kinase substrates
